MapMan bin: RNA biosynthesis > organelle machinery > RNA polymerase activities > plastid-encoded RNA polymerase (PEP) complex > regulatory co-factor components > component TAC7
Species: Brachypodium distachyon
Database: MapMan bin assignment (PLAZA 5.0)
Identifier: 15.6.1.2.3.2
Parent bin: RNA biosynthesis > organelle machinery > RNA polymerase activities > plastid-encoded RNA polymerase (PEP) complex > regulatory co-factor components

Genes assigned to this bin (1):
- LOC100838181 (protein PLASTID TRANSCRIPTIONALLY ACTIVE 7)
